Organism: Cardamine hirsuta
Source: MapMan bin assignment (PLAZA 5.0)

Component AUG1 (1):
CARHR136470

Accessory component GIP1 (2):
CARHR066880, CARHR260420

Component AUG2 (1):
CARHR126930

Component AUG3 (1):
CARHR183510

Component AUG4 (1):
CARHR040810

Component AUG6 (1):
CARHR213770

Component AUG7 (1):
CARHR195560

Component AUG8 (1):
CARHR118280

Accessory component EDE1 (2):
CARHR139350, CARHR170320

MapMan bin: Cytoskeleton organisation > microtubular network > microtubule Tubulin heterodimer formation > Augmin gamma-Tubulin Ring Complex recruiting complex
Identifier: 20.1.2.2
Parent bin: Cytoskeleton organisation > microtubular network > microtubule Tubulin heterodimer formation
Child terms with annotated genes: Cytoskeleton organisation > microtubular network > microtubule Tubulin heterodimer formation > Augmin gamma-Tubulin Ring Complex recruiting complex > component AUG1 (1); Cytoskeleton organisation > microtubular network > microtubule Tubulin heterodimer formation > Augmin gamma-Tubulin Ring Complex recruiting complex > accessory component GIP1 (2); Cytoskeleton organisation > microtubular network > microtubule Tubulin heterodimer formation > Augmin gamma-Tubulin Ring Complex recruiting complex > component AUG2 (1); Cytoskeleton organisation > microtubular network > microtubule Tubulin heterodimer formation > Augmin gamma-Tubulin Ring Complex recruiting complex > component AUG3 (1); Cytoskeleton organisation > microtubular network > microtubule Tubulin heterodimer formation > Augmin gamma-Tubulin Ring Complex recruiting complex > component AUG4 (1); Cytoskeleton organisation > microtubular network > microtubule Tubulin heterodimer formation > Augmin gamma-Tubulin Ring Complex recruiting complex > component AUG6 (1); Cytoskeleton organisation > microtubular network > microtubule Tubulin heterodimer formation > Augmin gamma-Tubulin Ring Complex recruiting complex > component AUG7 (1); Cytoskeleton organisation > microtubular network > microtubule Tubulin heterodimer formation > Augmin gamma-Tubulin Ring Complex recruiting complex > component AUG8 (1); Cytoskeleton organisation > microtubular network > microtubule Tubulin heterodimer formation > Augmin gamma-Tubulin Ring Complex recruiting complex > accessory component EDE1 (2)
